Organism: Daucus carota
Source: MapMan bin assignment (PLAZA 5.0)

Component (2):
DCAR_005697, DCAR_000939

Component ATG2 (1):
DCAR_022030

Component ATG18 (10):
DCAR_020158, DCAR_022522, DCAR_003346, DCAR_031935, DCAR_009467, DCAR_024733, DCAR_001934, DCAR_029450, DCAR_012398, DCAR_000309

MapMan bin: Protein homeostasis > autophagy > phagophore expansion > membrane shuttling > ATG9-2-18 membrane-recruiting complex
Identifier: 19.3.3.5.1
Parent bin: Protein homeostasis > autophagy > phagophore expansion > membrane shuttling
Child terms with annotated genes: Protein homeostasis > autophagy > phagophore expansion > membrane shuttling > ATG9-2-18 membrane-recruiting complex > component ATG9 (2); Protein homeostasis > autophagy > phagophore expansion > membrane shuttling > ATG9-2-18 membrane-recruiting complex > component ATG2 (1); Protein homeostasis > autophagy > phagophore expansion > membrane shuttling > ATG9-2-18 membrane-recruiting complex > component ATG18 (10)
